# Exopolysaccharide biosynthesis - Streptomyces chromofuscus
KEGG pathway schf00543
Organism: Streptomyces chromofuscus (Prokaryotes > Bacteria > Actinomycetota > Streptomyces)
Derived from the reference map by orthology, which does not show that the pathway is active here.
Only part of this genome's gene assignments is listed here.
Class: Metabolism > Glycan biosynthesis and metabolism

## Genes
* IPT68_19405: undecaprenyl/decaprenyl-phosphate alpha-N-acetylglucosaminyl 1-phosphate transferase [K02851; EC 2.7.8.33, 2.7.8.35]
* IPT68_25440: undecaprenyl/decaprenyl-phosphate alpha-N-acetylglucosaminyl 1-phosphate transferase [K02851; EC 2.7.8.33, 2.7.8.35]
